Protein glycosylation in Glarea lozoyensis 74030

Class: Protein modification. Proteins placed by automatic annotation (unreviewed entries).

Member: dolichyl-phosphate-mannose--protein mannosyltransferase (EC 2.4.1.109). Genes: M7I_1037 (H0EF00)
  a di-trans,poly-cis-dolichyl beta-D-mannosyl phosphate + L-seryl-[protein] = 3-O-(alpha-D-mannosyl)-L-seryl-[protein] + a di-trans,poly-cis-dolichyl phosphate + H(+) [RHEA:17377]
  a di-trans,poly-cis-dolichyl beta-D-mannosyl phosphate + L-threonyl-[protein] = 3-O-(alpha-D-mannosyl)-L-threonyl-[protein] + a di-trans,poly-cis-dolichyl phosphate + H(+) [RHEA:53396]
Member: dolichyl-phosphate beta-D-mannosyltransferase (EC 2.4.1.83). Genes: M7I_3280 (H0EL44)
  a di-trans,poly-cis-dolichyl phosphate + GDP-alpha-D-mannose = a di-trans,poly-cis-dolichyl beta-D-mannosyl phosphate + GDP [RHEA:21184]
Member: dolichyl-diphosphooligosaccharide--protein glycotransferase (EC 2.4.99.18). Genes: M7I_5318 (H0ERJ9)
  a di-trans,poly-cis-dolichyl diphosphooligosaccharide + L-asparaginyl-[protein] = N(4)-(oligosaccharide-(1->4)-N-acetyl-beta-D-glucosaminyl-(1->4)-N-acetyl-beta-D-glucosaminyl)-L-asparaginyl-[protein] + a di-trans,poly-cis-dolichyl diphosphate + H(+) [RHEA:22980]
Member: GDP-Man:Man3GlcNAc2-PP-dolichol alpha-1,2-mannosyltransferase (EC 2.4.1.131). Genes: M7I_4840 (H0EQ93)
  an alpha-D-Man-(1->3)-[alpha-D-Man-(1->6)]-beta-D-Man-(1->4)-beta-D-GlcNAc-(1->4)-alpha-D-GlcNAc-diphospho-di-trans,poly-cis-dolichol + 2 GDP-alpha-D-mannose = an alpha-D-Man-(1->2)-alpha-D-Man-(1->2)-alpha-D-Man-(1->3)-[alpha-D-Man-(1->6)]-beta-D-Man-(1->4)-beta-D-GlcNAc-(1->4)-alpha-D-GlcNAc-diphospho-di-trans,poly-cis-dolichol + 2 GDP + 2 H(+) [RHEA:29523]
Member: dolichyl-P-Man:Man7GlcNAc2-PP-dolichol alpha-1,6-mannosyltransferase (EC 2.4.1.260). Genes: M7I_0236 (H0ECU1)
  an alpha-D-Man-(1->2)-alpha-D-Man-(1->2)-alpha-D-Man-(1->3)-[alpha-D-Man-(1->2)-alpha-D-Man-(1->3)-alpha-D-Man-(1->6)]-beta-D-Man-(1->4)-beta-D-GlcNAc-(1->4)-alpha-D-GlcNAc-diphospho-di-trans,poly-cis-dolichol + a di-trans,poly-cis-dolichyl beta-D-mannosyl phosphate = an alpha-D-Man-(1->2)-alpha-D-Man-(1->2)-alpha-D-Man-(1->3)-[alpha-D-Man-(1->2)-alpha-D-Man-(1->3)-[alpha-D-Man-(1->6)]-alpha-D-Man-(1->6)]-beta-D-Man-(1->4)-beta-D-GlcNAc-(1->4)-alpha-D-GlcNAc-diphospho-di-trans,poly-cis-dolichol + a di-trans,poly-cis-dolichyl phosphate + H(+) [RHEA:29535]
Member: dolichyl-P-Glc:Glc2Man9GlcNAc2-PP-dolichol alpha-1,2-glucosyltransferase (EC 2.4.1.256). Genes: M7I_0946 (H0EER4)
  an alpha-D-Glc-(1->3)-alpha-D-Glc-(1->3)-alpha-D-Man-(1->2)-alpha-D-Man-(1->2)-alpha-D-Man-(1->3)-[alpha-D-Man-(1->2)-alpha-D-Man-(1->3)-[alpha-D-Man-(1->2)-alpha-D-Man-(1->6)]-alpha-D-Man-(1->6)]-beta-D-Man-(1->4)-beta-D-GlcNAc-(1->4)-alpha-D-GlcNAc-diphospho-di-trans,poly-cis-dolichol + a di-trans,poly-cis-dolichyl beta-D-glucosyl phosphate = a alpha-D-Glc-(1->2)-alpha-D-Glc-(1->3)-alpha-D-Glc-(1->3)-alpha-D-Man-(1->2)-alpha-D-Man-(1->2)-alpha-D-Man-(1->3)-[alpha-D-Man-(1->2)-alpha-D-Man-(1->3)-[alpha-D-Man-(1->2)-alpha-D-Man-(1->6)]-alpha-D-Man-(1->6)]-beta-D-Man-(1->4)-beta-D-GlcNAc-(1->4)-alpha-D-GlcNAc-diphospho-di-trans,poly-cis-dolichol + a di-trans,poly-cis-dolichyl phosphate + H(+) [RHEA:29543]
Member: dolichyl-phosphate-mannose--protein mannosyltransferase (EC 2.4.1.109). Genes: M7I_7849 (H0EYE9)
  a di-trans,poly-cis-dolichyl beta-D-mannosyl phosphate + L-threonyl-[protein] = 3-O-(alpha-D-mannosyl)-L-threonyl-[protein] + a di-trans,poly-cis-dolichyl phosphate + H(+) [RHEA:53396]
  a di-trans,poly-cis-dolichyl beta-D-mannosyl phosphate + L-seryl-[protein] = 3-O-(alpha-D-mannosyl)-L-seryl-[protein] + a di-trans,poly-cis-dolichyl phosphate + H(+) [RHEA:17377]
Member: mannosyl-oligosaccharide 1,2-alpha-mannosidase (EC 3.2.1.113). Genes: M7I_7421 (H0EX91), M7I_7988 (H0EYS8)
  N(4)-(alpha-D-Man-(1->2)-alpha-D-Man-(1->2)-alpha-D-Man-(1->3)-[alpha-D-Man-(1->2)-alpha-D-Man-(1->3)-[alpha-D-Man-(1->2)-alpha-D-Man-(1->6)]-alpha-D-Man-(1->6)]-beta-D-Man-(1->4)-beta-D-GlcNAc-(1->4)-beta-D-GlcNAc)-L-asparaginyl-[protein] (N-glucan mannose isomer 9A1,2,3B1,2,3) + 4 H2O = N(4)-(alpha-D-Man-(1->3)-[alpha-D-Man-(1->3)-[alpha-D-Man-(1->6)]-alpha-D-Man-(1->6)]-beta-D-Man-(1->4)-beta-D-GlcNAc-(1->4)-beta-D-GlcNAc)-L-asparaginyl-[protein] (N-glucan mannose isomer 5A1,2) + 4 beta-D-mannose [RHEA:56008]
  N(4)-(alpha-D-Man-(1->2)-alpha-D-Man-(1->2)-alpha-D-Man-(1->3)-[alpha-D-Man-(1->3)-[alpha-D-Man-(1->2)-alpha-D-Man-(1->6)]-alpha-D-Man-(1->6)]-beta-D-Man-(1->4)-beta-D-GlcNAc-(1->4)-beta-D-GlcNAc)-L-asparaginyl-[protein] (N-glucan mannose isomer 8A1,2,3B1,3) + 3 H2O = N(4)-(alpha-D-Man-(1->3)-[alpha-D-Man-(1->3)-[alpha-D-Man-(1->6)]-alpha-D-Man-(1->6)]-beta-D-Man-(1->4)-beta-D-GlcNAc-(1->4)-beta-D-GlcNAc)-L-asparaginyl-[protein] (N-glucan mannose isomer 5A1,2) + 3 beta-D-mannose [RHEA:56028]
Other members. Genes: M7I_0268 (H0ECX2), M7I_0727 (H0EE56), M7I_1086 (H0EF48), M7I_1592 (H0EGH6), M7I_1886 (H0EHA9), M7I_2935 (H0EK44), M7I_5052 (H0EQU5), M7I_6456 (H0EUL9), M7I_8008 (H0EYU8)
